mRNA surveillance pathway - Manduca sexta (tobacco hornworm)
KEGG pathway msex03015
Organism: Manduca sexta (tobacco hornworm) (Eukaryotes > Animals > Insects > Lepidoptera)
Projected from a reference pathway through KEGG orthologs, so not all of it need apply to this organism.
Class: Genetic Information Processing > Translation

The mRNA surveillance pathway is a quality control mechanism that detects and degrades abnormal mRNAs. These pathways include nonsense-mediated mRNA decay (NMD), nonstop mRNA decay (NSD), and no-go decay (NGD). NMD is a mechanism that eliminates mRNAs containing premature translation-termination codons (PTCs). In vertebrates, PTCs trigger efficient NMD when located upstream of an exon junction complex (EJC). Upf3, together with Upf1 and Upf2, may signal the presence of the PTC to the 5'end of the transcript, resulting in decapping and rapid exonucleolytic digestion of the mRNA. In the NSD pathway, which targets mRNAs lacking termination codons, the ribosome is believed to translate through the 3' untranslated region and stall at the end of the poly(A) tail. NSD involves an eRF3-like protein, Ski7p, which is hypothesized to bind the empty A site of the ribosome and recruit the exosome to degrade the mRNA from the 3' end. NGD targets mRNAs with stalls in translation elongation for endonucleolytic cleavage in a process involving the Dom34 and Hbs1 proteins.

Interactions and regulation (reference wiring, genes placed by orthology)
* Cbp80 binds Cbp20 and Upf1.
* Cpsf5 binds Cpsf6.
* cbc binds Pcf11.
* The complex of Fip1 + Cpsf73 + CPSF2 + CPSF1 + Clp binds the complex of Wdr33 + Wdr82 + 115442098 [PPP1C]/119188519 [PPP1C]/119188853 [PPP1C] + 115452995 [SSU72]/119191431 [SSU72].
* sbr/115452022 [NXF]/115452170 [NXF] binds Nxt1.
* Sym/119192738 [SYMPK] binds the complex of CstF50/119192983 [CSTF1] + 115445576 [CSTF2]/119193515 [CSTF2] + su(f).
* Rbp6/Hrb27C/115450508 [MSI] binds Pabp.
* eRF1/115440552 [ETF1] binds the complex of Upf1 + Upf2 + 115449006 [UPF3]/119191219 [UPF3].
* The complex of Upf1 + Upf2 + 115449006 [UPF3]/119191219 [UPF3] binds eRF3.
* eRF3 binds Pabp.
* nonC binds mts group (mts, tws, wdb, Pp2A-29B, 119191014 [PPP2R3], 115447009 [PPP2R3], 119193449 [PPP2R3], 115444477 [PPP2R3], 115449938 [PPP2R5]) and 115451696 [SMG7].
* nonC activates Upf1 by phosphorylation and binding.
* 115451696 [SMG7] binds Smg5 and Upf1.
* Smg5 binds Upf1.
* mts group binds Smg5 and Smg6.
* Smg6 binds Upf1.
* HBS1 binds pelo.

Genes
* Cbp80 (115451180): nuclear cap-binding protein subunit 1 [K12882]
* Cbp20 (115445105): nuclear cap-binding protein subunit 2 [K12883]
* 115449006: regulator of nonsense transcripts 3B isoform X1 [K14328]
* 119191219: regulator of nonsense transcripts 3B-like isoform X1 [K14328]
* tsu (115441657): RNA-binding protein 8A [K12876]
* mago (115442130): protein mago nashi homolog [K12877]
* btz (115454428): protein CASC3-like [K14323]
* eIF4AIII (115448344): eukaryotic initiation factor 4A-III [K13025; EC 5.6.2.7]
* Bin1 (115445626): histone deacetylase complex subunit SAP18 [K14324]
* Pnn (115449964): pinin [K13114]
* 115456099: RNA-binding protein with serine-rich domain 1-A isoform X1 [K14325]
* Ref1 (115445225): THO complex subunit 4 isoform X1 [K12881]
* Dbp80 (115452999): LOW QUALITY PROTEIN: DEAD-box helicase Dbp80 [K18655; EC 5.6.2.7]
* Gle1 (115448345): LOW QUALITY PROTEIN: nucleoporin Gle1 [K18723]
* 115452022: nuclear RNA export factor 1 isoform X1 [K14284]
* 115452170: nuclear RNA export factor 2 [K14284]
* sbr (115450492): nuclear RNA export factor 1 [K14284]
* Nxt1 (115443419): NTF2-related export protein [K14285]
* 119191545: ATP-dependent RNA helicase WM6 [K12812; EC 5.6.2.7]
* Hel25E (115455678): LOW QUALITY PROTEIN: ATP-dependent RNA helicase WM6 [K12812; EC 5.6.2.7]
* Pym (115446563): partner of Y14 and mago [K14294]
* Srrm1 (115441073): serine/arginine repetitive matrix protein 1 isoform X1 [K13171]
* mRNA-cap (115456279): mRNA-capping enzyme [K13917; EC 2.7.7.50, 3.6.1.74]
* caz (115454680): RNA-binding protein cabeza isoform X1 [K13098]
* 119192629: TAR DNA-binding protein 43-like [K23600]
* 115451364: TAR DNA-binding protein 43-like [K23600]
* 115445082: TAR DNA-binding protein 43 [K23600]
* 119189590: TAR DNA-binding protein 43-like [K23600]
* Pabp2 (115447557): polyadenylate-binding protein 2 isoform X1 [K14396]
* Cpsf5 (115447701): cleavage and polyadenylation specificity factor subunit 5 [K14397]
* Cpsf6 (115448034): cleavage and polyadenylation specificity factor subunit 6 isoform X1 [K14398]
* hrg (115448708): poly(A) polymerase type 3 [K14376; EC 2.7.7.19]
* cbc (115449623): LOW QUALITY PROTEIN: protein CLP1 homolog [K14399; EC 2.7.1.78]
* Pcf11 (115455557): LOW QUALITY PROTEIN: uncharacterized protein LOC115455557 [K14400]
* CPSF1 (115444611): cleavage and polyadenylation specificity factor subunit 1 [K14401]
* CPSF2 (115453477): probable cleavage and polyadenylation specificity factor subunit 2 [K14402]
* Cpsf73 (115444098): cleavage and polyadenylation specificity factor 73 isoform X1 [K14403; EC 3.1.27.-]
* Clp (115447831): cleavage and polyadenylation specificity factor subunit 4 [K14404]
* Fip1 (115442083): pre-mRNA 3'-end-processing factor FIP1 [K14405]
* Wdr33 (115455799): pre-mRNA 3' end processing protein WDR33 [K15542]
* Wdr82 (115441041): WD repeat-containing protein 82 [K14962]
* 115442098: serine/threonine-protein phosphatase PP1-beta catalytic subunit [K06269; EC 3.1.3.16]
* 119188519: serine/threonine-protein phosphatase alpha-2 isoform [K06269; EC 3.1.3.16]
* 119188853: serine/threonine-protein phosphatase alpha-1 isoform-like [K06269; EC 3.1.3.16]
* 115452995: RNA polymerase II subunit A C-terminal domain phosphatase SSU72-like [K15544; EC 3.1.3.16]
* 119191431: RNA polymerase II subunit A C-terminal domain phosphatase SSU72-like [K15544; EC 3.1.3.16]
* CstF50 (115449841): LOW QUALITY PROTEIN: cleavage stimulation factor subunit 1 [K14406]
* 119192983: cleavage stimulation factor subunit 1-like [K14406]
* 115445576: LOW QUALITY PROTEIN: cleavage stimulation factor subunit 2 [K14407]
* 119193515: LOW QUALITY PROTEIN: cleavage stimulation factor subunit 2-like [K14407]
* su(f) (115456209): protein suppressor of forked [K14408]
* 119192738: symplekin-like [K06100]
* Sym (115447188): symplekin [K06100]
* Rbp6 (115448475): RNA-binding protein Musashi homolog Rbp6 isoform X3 [K14411]
* 115450508: RNA-binding protein Musashi homolog 2 isoform X2 [K14411]
* Hrb27C (115451045): heterogeneous nuclear ribonucleoprotein 27C isoform X2 [K14411]
* Pabp (115455635): polyadenylate-binding protein 1-A [K13126]
* eRF1 (115449304): eukaryotic peptide chain release factor subunit 1 isoform X1 [K03265]
* 115440552: eukaryotic peptide chain release factor subunit 1 [K03265]
* eRF3 (115451874): eukaryotic peptide chain release factor GTP-binding subunit ERF3A isoform X1 [K03267]
* Upf1 (115440080): LOW QUALITY PROTEIN: regulator of nonsense transcripts 1 homolog [K14326; EC 5.6.2.5, 5.6.2.3]
* Upf2 (115443687): regulator of nonsense transcripts 2 [K14327]
* nonC (115453008): serine/threonine-protein kinase SMG1 [K08873; EC 2.7.11.1]
* 115451696: protein SMG7 isoform X1 [K14409]
* Smg5 (115442726): protein SMG5 [K11125]
* Smg6 (115449074): telomerase-binding protein EST1A isoform X1 [K11124; EC 3.1.-.-]
* mts (115441921): serine/threonine-protein phosphatase 2A catalytic subunit beta isoform [K04382; EC 3.1.3.16]
* Pp2A-29B (115452105): serine/threonine-protein phosphatase 2A 65 kDa regulatory subunit A alpha isoform [K03456]
* tws (115444260): serine/threonine-protein phosphatase 2A 55 kDa regulatory subunit B alpha isoform isoform X1 [K04354]
* 119191014: uncharacterized protein LOC119191014 [K11583]
* 115447009: serine/threonine-protein phosphatase 2A regulatory subunit B'' subunit beta [K11583]
* 119193449: uncharacterized protein LOC119193449 [K11583]
* 115444477: serine/threonine-protein phosphatase 2A regulatory subunit B'' subunit gamma-like isoform X1 [K11583]
* wdb (115443392): serine/threonine-protein phosphatase 2A 56 kDa regulatory subunit epsilon isoform [K11584]
* 115449938: serine/threonine-protein phosphatase 2A 56 kDa regulatory subunit gamma isoform isoform X1 [K11584]
* HBS1 (115446988): HBS1-like protein [K14416]
* pelo (115445164): protein pelota [K06965]
